Pyridoxal 5'-phosphate salvage in Pseudoponticoccus marisrubri

Class: Cofactor metabolism. Proteins placed by automatic annotation (unreviewed entries).

Sub-pathway: pyridoxal 5'-phosphate from pyridoxine 5'-phosphate
Step 1 of 1: pyridoxal 5'-phosphate synthase (EC 1.4.3.5). Genes: pdxH (AVJ23_07640, A0A0W7WM03)
  pyridoxine 5'-phosphate + O2 = pyridoxal 5'-phosphate + H2O2 [RHEA:15149]
  pyridoxamine 5'-phosphate + O2 + H2O = pyridoxal 5'-phosphate + H2O2 + NH4(+) [RHEA:15817]
